AGORA2 Polynesia massiliensis MS3: Glutamate metabolism
Organism: Polynesia massiliensis MS3
7 reactions and 13 genes.
Reactions are grouped by the subsystem they have in other AGORA2 strains.

1. 4-aminobutyrate transaminase (ABTAr), EC 2.6.1.19
   4-Aminobutanoate + 2-Oxoglutarate ⇌ L-glutamate + Succinic semialdehyde  (cytoplasm)
   Genes: Polynesia_massiliensis_MS3.RAST.CDS.2746
   MetaNetX MNXR30569

2. Glutamine Synthetase (GLNS), EC 6.3.1.2
   ATP + L-glutamate + Ammonium → ADP + L-glutamine + H+ + phosphate  (cytoplasm)
   Genes: Polynesia_massiliensis_MS3.RAST.CDS.868 or Polynesia_massiliensis_MS3.RAST.CDS.7359 or Polynesia_massiliensis_MS3.RAST.CDS.6871
   Rhea 16172; KEGG R00253; MetaNetX MNXR100024

3. glutaminase (GLUN), EC 1.4.1.13, 1.4.7.1, 3.5.1.2, 3.5.1.38, 4.3.3.6, 6.3.4.2, 6.3.5.2, 6.3.5.4, 6.3.5.5
   L-glutamine + H2O → L-glutamate + Ammonium  (cytoplasm)
   Genes: Polynesia_massiliensis_MS3.RAST.CDS.7429
   Rhea 15892; KEGG R00256; MetaNetX MNXR100030

4. glutamate dehydrogenase (NADP) (GLUDy), EC 1.4.1.4
   L-glutamate + H2O + NADP+ ⇌ 2-Oxoglutarate + H+ + NADPH + Ammonium  (cytoplasm)
   Genes: Polynesia_massiliensis_MS3.RAST.CDS.7519
   MetaNetX MNXR82980

5. D-alanine transaminase (ALATA_D), EC 2.6.1.21
   2-Oxoglutarate + D-alanine ⇌ D-Glutamate + Pyruvate  (cytoplasm)
   Genes: Polynesia_massiliensis_MS3.RAST.CDS.1042
   MetaNetX MNXR629

6. glutamate racemase (GLUR), EC 5.1.1.3
   D-Glutamate ⇌ L-glutamate  (cytoplasm)
   Genes: Polynesia_massiliensis_MS3.RAST.CDS.2740 or Polynesia_massiliensis_MS3.RAST.CDS.1916
   MetaNetX MNXR31606

7. L-Glutamate:NADP+ oxidoreductase (transaminating) (GLUOX), EC 1.4.1.13
   2 L-glutamate + NADP+ ⇌ 2-Oxoglutarate + L-glutamine + H+ + NADPH  (cytoplasm)
   Genes: (Polynesia_massiliensis_MS3.RAST.CDS.3740 or Polynesia_massiliensis_MS3.RAST.CDS.3590 or Polynesia_massiliensis_MS3.RAST.CDS.411) and Polynesia_massiliensis_MS3.RAST.CDS.3589
   MetaNetX MNXR31609

Genes: Polynesia_massiliensis_MS3.RAST.CDS.2746, Polynesia_massiliensis_MS3.RAST.CDS.1042, Polynesia_massiliensis_MS3.RAST.CDS.868, Polynesia_massiliensis_MS3.RAST.CDS.7359, Polynesia_massiliensis_MS3.RAST.CDS.6871, Polynesia_massiliensis_MS3.RAST.CDS.7519, Polynesia_massiliensis_MS3.RAST.CDS.7429, Polynesia_massiliensis_MS3.RAST.CDS.3740, Polynesia_massiliensis_MS3.RAST.CDS.3590, Polynesia_massiliensis_MS3.RAST.CDS.411, Polynesia_massiliensis_MS3.RAST.CDS.3589, Polynesia_massiliensis_MS3.RAST.CDS.2740, Polynesia_massiliensis_MS3.RAST.CDS.1916